L-methionine biosynthesis via de novo pathway in Caloramator proteoclasticus DSM 10124

Class: Amino-acid biosynthesis. Proteins placed by automatic annotation (unreviewed entries).

Sub-pathway: L-homoserine from L-aspartate
Step 1 of 3: aspartate kinase (EC 2.7.2.4). Genes: SAMN02746091_00180 (A0A1M4SNI3), SAMN02746091_02178 (A0A1M5AEV8)
  L-aspartate + ATP = 4-phospho-L-aspartate + ADP [RHEA:23776]
Step 2 of 3: aspartate-semialdehyde dehydrogenase (EC 1.2.1.11). Genes: asd (SAMN02746091_01828, A0A1M4Z5A0)
  L-aspartate 4-semialdehyde + phosphate + NADP(+) = 4-phospho-L-aspartate + NADPH + H(+) [RHEA:24284]
